Pathway: alpha-Linolenic acid metabolism - Luteitalea pratensis
KEGG pathway abac00592
Organism: Luteitalea pratensis (Prokaryotes > Bacteria > Acidobacteriota > Luteitalea)
Projected from a reference pathway through KEGG orthologs, so not all of it need apply to this organism.
Class: Metabolism > Lipid metabolism

Reactions:
- 3-Oxo-OPC8-CoA => OPC6-CoA. OPC6-CoA + Acetyl-CoA <=> CoA + 3-Oxo-OPC8-CoA (R07891, EC 2.3.1.16). Catalysed by acetyl-CoA acyltransferase: fadA (LuPra_05980).
- 3-Oxo-OPC6-CoA => OPC4-CoA. OPC4-CoA + Acetyl-CoA <=> CoA + 3-Oxo-OPC6-CoA (R07895, EC 2.3.1.16). Catalysed by acetyl-CoA acyltransferase: fadA.
- 3-Oxo-OPC4-CoA => (+)-7-Isojasmonic acid CoA. (+)-7-Isojasmonic acid CoA + Acetyl-CoA <=> CoA + 3-Oxo-OPC4-CoA (R07899, EC 2.3.1.16). Catalysed by acetyl-CoA acyltransferase: fadA.
